Regulon: Sopen05g033930 targets
Species: Solanum pennellii
Database: PlantRegMap
Method: promoter scan with the factor's binding motif, no further support

Genes with the motif in their promoter (627):
Sopen00g001310, Sopen00g001330, Sopen00g001650, Sopen00g001660, Sopen00g001940, Sopen00g002040, Sopen00g002140, Sopen00g002260, Sopen00g002480, Sopen00g002580, Sopen00g002770, Sopen00g004020, Sopen00g004110, Sopen00g004410, Sopen00g005000, Sopen00g005500, Sopen00g005560, Sopen00g006110, Sopen00g006350, Sopen00g006530, Sopen00g006910, Sopen00g007170, Sopen00g008900, Sopen00g008910, Sopen00g009160,
Sopen00g010190, Sopen00g010590, Sopen00g011130, Sopen00g011860, Sopen00g011910, Sopen00g012000, Sopen00g012150, Sopen01g001030, Sopen01g002580, Sopen01g003590, Sopen01g004610, Sopen01g005250, Sopen01g006120, Sopen01g006190, Sopen01g007000, Sopen01g007750, Sopen01g007760, Sopen01g010170, Sopen01g011770, Sopen01g011970, Sopen01g012320, Sopen01g012460, Sopen01g013220, Sopen01g015260, Sopen01g015270,
Sopen01g017160, Sopen01g017570, Sopen01g017930, Sopen01g018120, Sopen01g018520, Sopen01g019050, Sopen01g019830, Sopen01g020710, Sopen01g021150, Sopen01g022190, Sopen01g024170, Sopen01g024380, Sopen01g026000, Sopen01g026520, Sopen01g026610, Sopen01g026830, Sopen01g028290, Sopen01g028930, Sopen01g028940, Sopen01g029960, Sopen01g030470, Sopen01g030980, Sopen01g031760, Sopen01g032270, Sopen01g033550,
Sopen01g033670, Sopen01g033780, Sopen01g034190, Sopen01g034920, Sopen01g035300, Sopen01g035580, Sopen01g036610, Sopen01g036930, Sopen01g038230, Sopen01g038470, Sopen01g038920, Sopen01g039710, Sopen01g041250, Sopen01g041480, Sopen01g042280, Sopen01g042520, Sopen01g042630, Sopen01g042720, Sopen01g043110, Sopen01g043580, Sopen01g043910, Sopen01g045180, Sopen01g047900, Sopen01g048430, Sopen01g048880,
Sopen01g048890, Sopen01g049030, Sopen01g049230, Sopen01g049460, Sopen01g049570, Sopen01g050820, Sopen01g050830, Sopen01g051090, Sopen01g051870, Sopen01g052130, Sopen01g052660, Sopen01g053450, Sopen01g053490, Sopen01g053500, Sopen01g053510, Sopen02g001790, Sopen02g001800, Sopen02g002130, Sopen02g002360, Sopen02g002550, Sopen02g002750, Sopen02g003520, Sopen02g005030, Sopen02g005040, Sopen02g005070,
Sopen02g005490, Sopen02g005500, Sopen02g006170, Sopen02g006550, Sopen02g007060, Sopen02g007230, Sopen02g007450, Sopen02g007620, Sopen02g007800, Sopen02g010800, Sopen02g012130, Sopen02g012280, Sopen02g012470, Sopen02g014320, Sopen02g016390, Sopen02g016770, Sopen02g016960, Sopen02g017760, Sopen02g018330, Sopen02g019100, Sopen02g019420, Sopen02g020970, Sopen02g021630, Sopen02g022210, Sopen02g022510,
Sopen02g022750, Sopen02g022940, Sopen02g023970, Sopen02g024960, Sopen02g026070, Sopen02g027530, Sopen02g028510, Sopen02g028860, Sopen02g029960, Sopen02g030370, Sopen02g031950, Sopen02g032290, Sopen02g032300, Sopen02g033930, Sopen02g035720, Sopen02g035770, Sopen02g036260, Sopen02g036660, Sopen02g037680, Sopen02g037900, Sopen02g038000, Sopen02g038010, Sopen03g001370, Sopen03g001900, Sopen03g004190,
Sopen03g004240, Sopen03g004330, Sopen03g004690, Sopen03g007600, Sopen03g008700, Sopen03g008750, Sopen03g009740, Sopen03g012820, Sopen03g013220, Sopen03g013450, Sopen03g013730, Sopen03g016410, Sopen03g018220, Sopen03g019870, Sopen03g019980, Sopen03g020460, Sopen03g020840, Sopen03g020950, Sopen03g021180, Sopen03g021430, Sopen03g021710, Sopen03g021980, Sopen03g022050, Sopen03g022820, Sopen03g023720,
Sopen03g024180, Sopen03g026660, Sopen03g027110, Sopen03g027770, Sopen03g029330, Sopen03g029630, Sopen03g029640, Sopen03g029880, Sopen03g030710, Sopen03g031180, Sopen03g031290, Sopen03g031380, Sopen03g032370, Sopen03g032850, Sopen03g033170, Sopen03g033180, Sopen03g033770, Sopen03g033860, Sopen03g034330, Sopen03g034430, Sopen03g034840, Sopen03g036360, Sopen03g037310, Sopen03g037860, Sopen03g038080,
Sopen03g039370, Sopen03g040150, Sopen03g041180, Sopen03g041430, Sopen03g041460, Sopen03g041500, Sopen04g001460, Sopen04g002020, Sopen04g003460, Sopen04g004600, Sopen04g005140, Sopen04g005310, Sopen04g007220, Sopen04g007970, Sopen04g008320, Sopen04g008930, Sopen04g008980, Sopen04g011130, Sopen04g011540, Sopen04g011700, Sopen04g012060, Sopen04g012860, Sopen04g012870, Sopen04g013780, Sopen04g013790,
Sopen04g014280, Sopen04g014800, Sopen04g014860, Sopen04g015110, Sopen04g015800, Sopen04g016920, Sopen04g017030, Sopen04g018550, Sopen04g019920, Sopen04g022040, Sopen04g022490, Sopen04g022550, Sopen04g024200, Sopen04g024410, Sopen04g024520, Sopen04g024870, Sopen04g025540, Sopen04g025600, Sopen04g026450, Sopen04g027240, Sopen04g028810, Sopen04g030060, Sopen04g030330, Sopen04g031570, Sopen04g032640,
Sopen04g032960, Sopen04g034220, Sopen04g034300, Sopen04g034360, Sopen04g035380, Sopen04g035620, Sopen04g036120, Sopen04g036430, Sopen05g001080, Sopen05g005720, Sopen05g009390, Sopen05g010250, Sopen05g010560, Sopen05g011530, Sopen05g011560, Sopen05g012150, Sopen05g012680, Sopen05g013930, Sopen05g014670, Sopen05g015550, Sopen05g016070, Sopen05g017860, Sopen05g018640, Sopen05g019830, Sopen05g021460,
Sopen05g022910, Sopen05g023330, Sopen05g025050, Sopen05g026130, Sopen05g026500, Sopen05g027270, Sopen05g027660, Sopen05g027780, Sopen05g027850, Sopen05g028760, Sopen05g028960, Sopen05g029240, Sopen05g029340, Sopen05g031140, Sopen05g033130, Sopen05g033930, Sopen05g033990, Sopen06g001190, Sopen06g001520, Sopen06g001700, Sopen06g002010, Sopen06g003350, Sopen06g003970, Sopen06g004030, Sopen06g004930,
Sopen06g006200, Sopen06g007900, Sopen06g009280, Sopen06g009360, Sopen06g009730, Sopen06g010290, Sopen06g011050, Sopen06g012200, Sopen06g012470, Sopen06g012820, Sopen06g013050, Sopen06g014230, Sopen06g014820, Sopen06g015990, Sopen06g016800, Sopen06g017400, Sopen06g017540, Sopen06g017580, Sopen06g017690, Sopen06g018260, Sopen06g018580, Sopen06g019250, Sopen06g019300, Sopen06g020740, Sopen06g026090,
Sopen06g027070, Sopen06g027390, Sopen06g028080, Sopen06g028700, Sopen06g029260, Sopen06g030220, Sopen06g031640, Sopen06g031910, Sopen06g032200, Sopen06g033980, Sopen06g034050, Sopen06g034550, Sopen06g034630, Sopen06g035010, Sopen07g001410, Sopen07g001420, Sopen07g002180, Sopen07g002900, Sopen07g004210, Sopen07g004890, Sopen07g005810, Sopen07g005980, Sopen07g006540, Sopen07g006930, Sopen07g008300,
Sopen07g008580, Sopen07g008650, Sopen07g010080, Sopen07g010680, Sopen07g010920, Sopen07g011460, Sopen07g012770, Sopen07g013430, Sopen07g013750, Sopen07g013840, Sopen07g014770, Sopen07g014780, Sopen07g015030, Sopen07g016220, Sopen07g018510, Sopen07g018570, Sopen07g019900, Sopen07g020230, Sopen07g020760, Sopen07g021030, Sopen07g022700, Sopen07g024680, Sopen07g027530, Sopen07g028340, Sopen07g029700,
Sopen07g030070, Sopen07g032000, Sopen07g033520, Sopen07g033610, Sopen07g034570, Sopen08g001370, Sopen08g001380, Sopen08g001690, Sopen08g005180, Sopen08g006850, Sopen08g007870, Sopen08g007950, Sopen08g008500, Sopen08g010120, Sopen08g011090, Sopen08g011420, Sopen08g013070, Sopen08g013780, Sopen08g013810, Sopen08g015040, Sopen08g016430, Sopen08g016640, Sopen08g016730, Sopen08g016810, Sopen08g017100,
Sopen08g017870, Sopen08g019160, Sopen08g019540, Sopen08g019830, Sopen08g020910, Sopen08g021960, Sopen08g023080, Sopen08g023660, Sopen08g025430, Sopen08g025510, Sopen08g026530, Sopen08g026890, Sopen08g027190, Sopen08g027260, Sopen08g027320, Sopen08g027520, Sopen08g027900, Sopen08g028990, Sopen08g029580, Sopen08g031300, Sopen09g001710, Sopen09g003360, Sopen09g005530, Sopen09g006170, Sopen09g006300,
Sopen09g007740, Sopen09g008030, Sopen09g009370, Sopen09g010100, Sopen09g010110, Sopen09g010210, Sopen09g011900, Sopen09g012360, Sopen09g012610, Sopen09g013710, Sopen09g015310, Sopen09g015720, Sopen09g017350, Sopen09g017750, Sopen09g019950, Sopen09g020370, Sopen09g020500, Sopen09g020840, Sopen09g021760, Sopen09g022860, Sopen09g023050, Sopen09g024720, Sopen09g025170, Sopen09g025520, Sopen09g026650,
Sopen09g026910, Sopen09g027860, Sopen09g028580, Sopen09g029020, Sopen09g029070, Sopen09g029080, Sopen09g029450, Sopen09g029530, Sopen09g030220, Sopen09g030310, Sopen09g030540, Sopen09g030940, Sopen09g031170, Sopen09g032040, Sopen09g032750, Sopen09g033080, Sopen09g033880, Sopen09g034110, Sopen09g034150, Sopen09g035170, Sopen10g002160, Sopen10g002880, Sopen10g002980, Sopen10g003190, Sopen10g003260,
Sopen10g005480, Sopen10g005570, Sopen10g005800, Sopen10g008480, Sopen10g009680, Sopen10g010340, Sopen10g011510, Sopen10g013750, Sopen10g014560, Sopen10g016560, Sopen10g016570, Sopen10g017560, Sopen10g020070, Sopen10g020120, Sopen10g020830, Sopen10g020910, Sopen10g021500, Sopen10g021730, Sopen10g021760, Sopen10g021860, Sopen10g021880, Sopen10g021990, Sopen10g022330, Sopen10g023740, Sopen10g024780,
Sopen10g025130, Sopen10g025360, Sopen10g026660, Sopen10g026850, Sopen10g028020, Sopen10g028250, Sopen10g032260, Sopen10g032350, Sopen10g032440, Sopen10g032610, Sopen10g032920, Sopen10g034730, Sopen11g002050, Sopen11g003450, Sopen11g004090, Sopen11g004620, Sopen11g005240, Sopen11g006100, Sopen11g006310, Sopen11g006320, Sopen11g007740, Sopen11g008770, Sopen11g010450, Sopen11g010680, Sopen11g011520,
Sopen11g013130, Sopen11g013820, Sopen11g014040, Sopen11g015440, Sopen11g015580, Sopen11g015810, Sopen11g017870, Sopen11g019410, Sopen11g019580, Sopen11g019850, Sopen11g021490, Sopen11g021580, Sopen11g022610, Sopen11g022650, Sopen11g023190, Sopen11g023660, Sopen11g024270, Sopen11g024890, Sopen11g025120, Sopen11g025280, Sopen11g026180, Sopen11g028160, Sopen11g028580, Sopen11g030700, Sopen12g002130,
Sopen12g002170, Sopen12g002330, Sopen12g002540, Sopen12g002550, Sopen12g003070, Sopen12g003630, Sopen12g004750, Sopen12g004990, Sopen12g005360, Sopen12g005590, Sopen12g005780, Sopen12g006240, Sopen12g007350, Sopen12g008100, Sopen12g008340, Sopen12g008570, Sopen12g008700, Sopen12g009220, Sopen12g009340, Sopen12g009640, Sopen12g009930, Sopen12g010150, Sopen12g011880, Sopen12g012270, Sopen12g012290,
Sopen12g012680, Sopen12g012820, Sopen12g013910, Sopen12g017580, Sopen12g018230, Sopen12g019060, Sopen12g019570, Sopen12g019880, Sopen12g020290, Sopen12g020310, Sopen12g020450, Sopen12g020650, Sopen12g021030, Sopen12g021680, Sopen12g021740, Sopen12g023290, Sopen12g023990, Sopen12g025100, Sopen12g025270, Sopen12g025680, Sopen12g026640, Sopen12g026960, Sopen12g026970, Sopen12g027670, Sopen12g029700,
Sopen12g030450, Sopen12g032640
